# Protein modification > glycosylation > N-linked glycosylation > paucimannosidic N-glycan formation

Organism: Setaria italica
Source: MapMan bin assignment (PLAZA 5.0)

Protein modification > glycosylation > N-linked glycosylation > paucimannosidic N-glycan formation > beta-N-acetylhexosaminidase (HEXO) (6):
Seita.2G365000, Seita.3G061000, Seita.3G240700, Seita.3G240800, Seita.5G409400, Seita.9G487800

Identifier: 18.1.1.7
Parent bin: Protein modification > glycosylation > N-linked glycosylation
Child terms with annotated genes: Protein modification > glycosylation > N-linked glycosylation > paucimannosidic N-glycan formation > beta-N-acetylhexosaminidase (HEXO) (6)
